DNA replication - Thermoplasma acidophilum
KEGG pathway tac03030
Organism: Thermoplasma acidophilum (Prokaryotes > Archaea > Thermoplasmatota > Thermoplasma)
Projected from a reference pathway through KEGG orthologs, so not all of it need apply to this organism.
Class: Genetic Information Processing > Replication and repair

## Genes
* Ta1376: hypothetical protein [K02342; EC 2.7.7.7]
* Ta0097: conserved hypothetical protein [K02316; EC 2.7.7.101]
* Ta1458: probable ribonuclease HII [K03470; EC 3.1.26.4]
* Ta0450: DNA polymerase (PolB) related protein [K02319; EC 2.7.7.7]
* Ta0907: DNA polymerase (PolB), large chain related protein [K02319; EC 2.7.7.7]
* Ta0222: DNA polymerase II (PolB), small chain related protein [K02323; EC 2.7.7.7]
* Ta0036: DNA polymerase II (DP1), subunit 2 related protein [K02322; EC 2.7.7.7]
* Ta0799: DNA replication licensing factor MCM related protein [K10726; EC 5.6.2.3]
* Ta0975: DNA primase related protein [K02683; EC 2.7.7.102]
* Ta1038: conserved hypothetical protein [K18882]
* Ta0917: proliferating cell nuclear antigen (PCNA) related protein [K04802]
* Ta1500: probable replication factor C, 40 KD subunit [K04801]
